# Carbon fixation in photosynthetic organisms - Enterococcus devriesei
KEGG pathway ede00710
Organism: Enterococcus devriesei (Prokaryotes > Bacteria > Bacilli > Enterococcus)
Derived from the reference map by orthology, which does not show that the pathway is active here.
Only part of this genome's gene assignments is listed here.
Class: Metabolism > Energy metabolism

[Reductive pentose phosphate cycle (Calvin cycle) (module M00165, partly present)]
1) CO2 + D-Ribulose 1,5-bisphosphate => 3-Phospho-D-glycerate. Reaction R00024.
2) 3-Phospho-D-glycerate => 3-Phospho-D-glyceroyl phosphate. ATP + 3-Phospho-D-glycerate <=> ADP + 3-Phospho-D-glyceroyl phosphate (R01512, EC 2.7.2.3). Catalysed by phosphoglycerate kinase: AAEO79_04815.
3) 3-Phospho-D-glyceroyl phosphate => D-Glyceraldehyde 3-phosphate. D-Glyceraldehyde 3-phosphate + Orthophosphate + NAD+ <=> 3-Phospho-D-glyceroyl phosphate + NADH + H+ (R01061, EC 1.2.1.12). Catalysed by glyceraldehyde 3-phosphate dehydrogenase (phosphorylating): gap (AAEO79_04810), gap (AAEO79_06415).
4) D-Glyceraldehyde 3-phosphate <=> Glycerone phosphate (R01015, EC 5.3.1.1). Catalysed by triosephosphate isomerase (TIM): tpiA (AAEO79_04820).
5) D-Glyceraldehyde 3-phosphate + Glycerone phosphate => D-Fructose 1,6-bisphosphate. D-Fructose 1,6-bisphosphate <=> Glycerone phosphate + D-Glyceraldehyde 3-phosphate (R01068, EC 4.1.2.13). Catalysed by fructose-bisphosphate aldolase, class II: AAEO79_01045, AAEO79_01685, AAEO79_04915, AAEO79_09275, AAEO79_13910, AAEO79_14490.
6) D-Fructose 1,6-bisphosphate => D-Fructose 6-phosphate. D-Fructose 1,6-bisphosphate + H2O <=> D-Fructose 6-phosphate + Orthophosphate (R00762, EC 3.1.3.11). Catalysed by fructose-1,6-bisphosphatase III: AAEO79_03370.
7) D-Fructose 6-phosphate + D-Glyceraldehyde 3-phosphate <=> D-Erythrose 4-phosphate + D-Xylulose 5-phosphate (R01067, EC 2.2.1.1). Catalysed by transketolase: tkt (AAEO79_06475).
8) D-Erythrose 4-phosphate + Glycerone phosphate => Sedoheptulose 1,7-bisphosphate. Sedoheptulose 1,7-bisphosphate <=> Glycerone phosphate + D-Erythrose 4-phosphate (R01829, EC 4.1.2.13). Catalysed by fructose-bisphosphate aldolase, class II: AAEO79_01045, AAEO79_01685, AAEO79_04915, AAEO79_09275, AAEO79_13910, AAEO79_14490.
9) From the product of step 7: D-Erythrose 4-phosphate + D-Fructose 6-phosphate => Sedoheptulose 7-phosphate + D-Glyceraldehyde 3-phosphate. Reaction R08575.
10) From the product of step 8: Sedoheptulose 1,7-bisphosphate => Sedoheptulose 7-phosphate. Reaction R01845.
11) Sedoheptulose 7-phosphate + D-Glyceraldehyde 3-phosphate <=> D-Ribose 5-phosphate + D-Xylulose 5-phosphate (R01641, EC 2.2.1.1). Catalysed by transketolase: tkt.
12) D-Ribose 5-phosphate <=> D-Ribulose 5-phosphate (R01056, EC 5.3.1.6). Catalysed by ribose 5-phosphate isomerase A: rpiA (AAEO79_00705).
13) From the product of step 11: D-Xylulose 5-phosphate => D-Ribulose 5-phosphate. D-Ribulose 5-phosphate <=> D-Xylulose 5-phosphate (R01529, EC 5.1.3.1). Catalysed by ribulose-phosphate 3-epimerase: rpe (AAEO79_11705).
14) D-Ribulose 5-phosphate => D-Ribulose 1,5-bisphosphate. Reaction R01523.

[Further reactions]
  Pyruvate => Phosphoenolpyruvate. ATP + Pyruvate + Orthophosphate <=> AMP + Phosphoenolpyruvate + Diphosphate (R00206, EC 2.7.9.1). Catalysed by pyruvate, orthophosphate dikinase: ppdK (AAEO79_16275).
  Oxaloacetate => Phosphoenolpyruvate. ATP + Oxaloacetate <=> ADP + Phosphoenolpyruvate + CO2 (R00341, EC 4.1.1.49). Catalysed by phosphoenolpyruvate carboxykinase (ATP): AAEO79_06685.
